SUMOylation of chromatin organization proteins

Organism: Plasmodium falciparum
Source: Reactome R-PFA-4551638

Inferred computationally, by protein orthology, from the curated human pathway; names of forms and residue numbers follow that pathway's proteins.

Part of: SUMO E3 ligases SUMOylate target proteins

Evidence (PubMed): 23328396

Steps (the source gives no order):

(1) SUMOylation of HDAC1 with SUMO1
Inputs: HDAC1 (PF3D7_0925700) + 2 SUMO1:C93-UBE2I
Outputs: 2 Q8I301 + monoSUMO1-K444,K476-HDAC1 (PF3D7_0925700)
Takes place in: nucleoplasm
Enzyme or catalyst: SUMO1:C93-UBE2I, SUMO transferase activity (active unit: Q8I301)
Where:
  SUMO1:C93-UBE2I = complex of SUMO1-C93-UBE2I homologue Q8I301, UBE2I-G97-SUMO1 (PF3D7_0505800)
  SUMO1-C93-UBE2I homologue Q8I301: with S-(glycyl)-L-cysteine (Cys-Gly) at 93
  UBE2I-G97-SUMO1 (PF3D7_0505800): with S-(glycyl)-L-cysteine (Cys-Gly) at 97
  monoSUMO1-K444,K476-HDAC1 (PF3D7_0925700): with sumoylated lysine at 444, sumoylated lysine at 476
Evidence (PubMed): 11960997, 12032081, 24068740, 15199155

(2) SUMOylation of Histone H4 with SUMO3
Inputs: 2 SUMO3:UBE2I + HIST1H4 (PF3D7_1105000)
Outputs: polySUMO3-HIST1H4 (PF3D7_1105000) + 2 Q8I301
Takes place in: nucleoplasm
Enzyme or catalyst: SUMO3:UBE2I, SUMO transferase activity
Where:
  SUMO3:UBE2I = complex of SUMO3-C93-UBE2I homologue Q8I301, UBE2I-G92-SUMO3 (PF3D7_0505800)
  SUMO3-C93-UBE2I homologue Q8I301: with S-(glycyl)-L-cysteine (Cys-Gly) at 93
  UBE2I-G92-SUMO3 (PF3D7_0505800): with S-(glycyl)-L-cysteine (Cys-Gly) at 92
  polySUMO3-HIST1H4 (PF3D7_1105000): with sumoylated lysine
Evidence (PubMed): 14578449

(3) SUMOylation of HDAC2 with SUMO1
Inputs: SUMO1:C93-UBE2I + HDAC2 (PF3D7_0925700)
Outputs: Q8I301 + monoSUMO1-K462-HDAC2 (PF3D7_0925700)
Takes place in: nucleoplasm
Enzyme or catalyst: SUMO1:C93-UBE2I, SUMO transferase activity (active unit: Q8I301)
Where:
  monoSUMO1-K462-HDAC2 (PF3D7_0925700): with sumoylated lysine at 462
Evidence (PubMed): 25704882, 22493095

(4) SUMOylation of Histone H4 with SUMO1
Inputs: HIST1H4 (PF3D7_1105000) + SUMO1:C93-UBE2I
Outputs: monoSUMO1-HIST1H4 (PF3D7_1105000) + Q8I301
Takes place in: nucleoplasm
Enzyme or catalyst: SUMO1:C93-UBE2I, SUMO transferase activity (active unit: Q8I301)
Where:
  monoSUMO1-HIST1H4 (PF3D7_1105000): with sumoylated lysine
Evidence (PubMed): 14578449

Participating genes (4): PF3D7_0505800, PF3D7_0925700, PF3D7_1105000, Q8I301